Organism: Telluria aromaticivorans. Proteins placed by automatic annotation (unreviewed entries).

Sub-pathway: dTMP from thymine
Step 1 of 2: thymidine phosphorylase (EC 2.4.2.4); pyrimidine-nucleoside phosphorylase (EC 2.4.2.2). Genes: deoA (HGB41_20315, A0A7Y2P1L2)
  thymidine + phosphate = 2-deoxy-alpha-D-ribose 1-phosphate + thymine [RHEA:16037]

Pathway: dTMP biosynthesis via salvage pathway (pyrimidine metabolism) in Telluria aromaticivorans.
